MapMan bin: Coenzyme metabolism > iron-sulfur cluster assembly machinery > cytosolic CIA system > transfer phase > assembly factor (CIA1)
Species: Cenchrus purpureus
Database: MapMan bin assignment (PLAZA 5.0)
Identifier: 7.11.3.2.1
Parent bin: Coenzyme metabolism > iron-sulfur cluster assembly machinery > cytosolic CIA system > transfer phase

Genes assigned to this bin (2):
- GWHGAORA009073
- GWHGAORA047212
